Carbon fixation pathways in prokaryotes in Amphimedon queenslandica
Subsystem of Path2Models BMID000000142200, a genome-scale metabolic model of Amphimedon queenslandica. It holds 25 reactions and 42 genes.
The model assigns no subsystems; reactions are grouped by the KEGG pathway of their KEGG reaction, so a group may be only a fragment of its pathway. Arrows are two-way because the pipeline did not curate directions.

1. Succinate:CoA ligase (ADP-forming) (MNXR4958_i), EC 6.2.1.4, 6.2.1.5
   ADP + phosphate + succinyl-CoA(5-) <-> CoA + succinate(2-) + ATP  (intracellular)
   Genes: LOC100634721 or LOC100639406 or LOC100641457

2. Succinate:(acceptor) oxidoreductase (MNXR55430_i), EC 1.3.5.1, 1.3.99.1
   H(+) + succinate(2-) + FAD <-> H(+) + FADH2 + fumarate(2-)  (intracellular)
   Genes: LOC100632409 or LOC100633388 or LOC100633514

3. (S)-malate hydro-lyase (fumarate-forming) (MNXR2338_i), EC 4.2.1.2
   H2O + fumarate(2-) <-> (S)-malate  (intracellular)
   Genes: LOC100635680

4. (S)-malate:NAD+ oxidoreductase (MNXR3464_i), EC 1.1.1.299, 1.1.1.37, 1.1.1.38
   H(+) + NADH(2-) + oxaloacetate <-> NAD(+) + (S)-malate  (intracellular)
   Genes: LOC100639823 or LOC100641593

5. (S)-3-Hydroxybutanoyl-CoA:NAD+ oxidoreductase (MNXR2899_i), EC 1.1.1.157, 1.1.1.211, 1.1.1.35
   H(+) + NADH(2-) + acetoacetyl-CoA(4-) <-> (S)-3-hydroxybutanoyl-CoA(4-) + NAD(+)  (intracellular)
   Genes: LOC100637276

6. (S)-3-Hydroxybutanoyl-CoA hydro-lyase (MNXR1863_i), EC 4.2.1.-, 4.2.1.116, 4.2.1.17, 4.2.1.55
   H2O + crotonoyl-CoA(4-) <-> (S)-3-hydroxybutanoyl-CoA(4-)  (intracellular)
   Genes: LOC100631983 or LOC100633933

7. 5-methyltetrahydrofolate:NAD+ oxidoreductase (MNXR3644_i), EC 1.5.1.20
   H(+) + NADH(2-) + (6R)-5,10-methylenetetrahydrofolate <-> 5-methyltetrahydrofolate(2-) + NAD(+)  (intracellular)
   Genes: LOC100636961

8. isocitrate hydro-lyase (cis-aconitate-forming) (MNXR30609_i), EC 4.2.1.3
   H2O + cis-aconitate(3-) <-> isocitrate(3-)  (intracellular)
   Genes: LOC100634468 or LOC100637751

9. Isocitrate:NADP+ oxidoreductase (decarboxylating) (MNXR31729_i), EC 1.1.1.42
   CO(2) + 2-oxoglutarate + NADPH <-> NADP(+) + isocitrate(3-)  (intracellular)
   Genes: LOC100636618 or LOC100632637 or LOC100635555 or LOC100636381

10. 3-oxopropanoate:NADP+ oxidoreductase (CoA-malonylating) (MNXR8994_i), EC 1.2.1.-, 1.2.1.18, 1.2.1.75
   H(+) + malonyl-CoA(5-) + NADPH <-> CoA + 3-oxopropanoate + NADP(+)  (intracellular)
   Genes: LOC100634151

11. 5,10-methylenetetrahydrofolate:NADP+ oxidoreductase (MNXR3642_i), EC 1.5.1.5
   (6R)-5,10-methylenetetrahydrofolate + NADP(+) <-> (6R)-5,10-methenyltetrahydrofolate + NADPH  (intracellular)
   Genes: LOC100634307 or LOC100640189

12. 5,10-Methenyltetrahydrofolate 5-hydrolase (decyclizing) (MNXR3641_i), EC 3.5.4.9, 6.3.4.3
   H2O + (6R)-5,10-methenyltetrahydrofolate <-> H(+) + 10-formyltetrahydrofolate(2-)  (intracellular)
   Genes: LOC100634307 or LOC100640189

13. Formate:tetrahydrofolate ligase (ADP-forming) (MNXR2319_i), EC 3.5.4.9, 6.3.4.3
   ATP + formate + (6S)-5,6,7,8-tetrahydrofolate <-> 10-formyltetrahydrofolate(2-) + ADP + phosphate  (intracellular)
   Genes: LOC100634307 or 100632260

14. citrate hydro-lyase (cis-aconitate-forming) (MNXR443_i), EC 4.2.1.3, 4.2.1.4
   H2O + cis-aconitate(3-) <-> citrate  (intracellular)
   Genes: LOC100634468 or LOC100637751

15. acetyl-CoA:oxaloacetate C-acetyltransferase [(pro-S)-carboxymethyl-forming, ADP-phosphorylating] (MNXR389_i), EC 2.3.3.8, 4.1.3.6
   CoA + citrate + ATP <-> acetyl-CoA(4-) + oxaloacetate + ADP + phosphate  (intracellular)
   Genes: LOC100640666 or LOC100637505

16. Acetate:CoA ligase (AMP-forming) (MNXR453_i), EC 6.2.1.1
   diphosphate(3-) + AMP + acetyl-CoA(4-) <-> CoA + acetate + ATP  (intracellular)
   Genes: LOC100632115 or LOC100639483

17. Acetyl-CoA:acetyl-CoA C-acetyltransferase (MNXR341_i), EC 2.3.1.16, 2.3.1.9
   CoA + acetoacetyl-CoA(4-) <-> 2 acetyl-CoA(4-)  (intracellular)
   Genes: LOC100637195 or LOC100640482

18. pyruvate:ferredoxin 2-oxidoreductase (CoA-acetylating) (MNXR56605_i), EC 1.2.7.-, 1.2.7.1
   H(+) + CO(2) + reduced ferredoxin + acetyl-CoA(4-) <-> CoA + oxidized ferredoxin + pyruvate  (intracellular)
   Genes: LOC100631462 or LOC100631470 or LOC100634474 or LOC100640270

19. 2-oxoglutarate:ferredoxin oxidoreductase (decarboxylating) (MNXR3972_i), EC 1.2.7.3
   2 H(+) + CO(2) + 2 reduced ferredoxin + succinyl-CoA(5-) <-> CoA + 2 oxidized ferredoxin + 2-oxoglutarate  (intracellular)
   Genes: LOC100633634 or LOC100637224 or LOC100640270

20. ATP:pyruvate,water phosphotransferase (MNXR4414_i), EC 2.7.9.2
   H2O + pyruvate + ATP <-> 2 H(+) + AMP + phosphoenolpyruvate + phosphate  (intracellular)
   Genes: LOC100632648 or LOC100633847

21. phosphate:oxaloacetate carboxy-lyase (adding phosphate;phosphoenolpyruvate-forming) (MNXR4381_i), EC 4.1.1.31
   H(+) + oxaloacetate + phosphate <-> CO(2) + H2O + phosphoenolpyruvate  (intracellular)
   Genes: LOC100634531

22. (R)-Methylmalonyl-CoA CoA-carbonylmutase (MNXR3604_i), EC 5.4.99.2
   succinyl-CoA(5-) <-> (R)-methylmalonyl-CoA(5-)  (intracellular)
   Genes: LOC100636482

23. Methylmalonyl-CoA epimerase (MNXR3601_i), EC 5.1.99.1
   (R)-methylmalonyl-CoA(5-) <-> (S)-methylmalonyl-CoA(5-)  (intracellular)
   Genes: LOC100641999

24. Propanoyl-CoA:carbon-dioxide ligase (ADP-forming) (MNXR4384_i), EC 6.4.1.3
   H(+) + (S)-methylmalonyl-CoA(5-) + ADP + phosphate <-> ATP + bicarbonate + propionyl-CoA(4-)  (intracellular)
   Genes: LOC100638924 or LOC100639421

25. 3-Hydroxypropionyl-CoA hydro-lyase (MNXR4458_i), EC 4.2.1.116, 4.2.1.17
   H2O + acryloyl-CoA(4-) <-> 3-hydroxypropanoyl-CoA(4-)  (intracellular)
   Genes: LOC100631983 or LOC100633933